MapMan bin: Solute transport > carrier-mediated transport > BART superfamily > BASS family
Species: Glycine max
Database: MapMan bin assignment (MapMan store resource 533)
Identifier: 24.2.5.1
Parent bin: Solute transport > carrier-mediated transport > BART superfamily
Child terms with annotated genes: Solute transport > carrier-mediated transport > BART superfamily > BASS family > 2-keto acid transporter (BAT) (7); Solute transport > carrier-mediated transport > BART superfamily > BASS family > small solute transporter (BASS) (1)

Solute transport > carrier-mediated transport > BART superfamily > BASS family > 2-keto acid transporter (BAT) (7):
- LOC100781989 (probable sodium/metabolite cotransporter BASS5, chloroplastic)
- LOC100788639 (probable sodium/metabolite cotransporter BASS1, chloroplastic)
- LOC100788854 (probable sodium/metabolite cotransporter BASS1, chloroplastic)
- LOC100791277 (probable sodium/metabolite cotransporter BASS5, chloroplastic)
- LOC100800727 (sodium/pyruvate cotransporter BASS2, chloroplastic)
- LOC100804604 (probable sodium/metabolite cotransporter BASS3, chloroplastic)
- LOC100816287 (sodium/pyruvate cotransporter BASS2, chloroplastic)

Solute transport > carrier-mediated transport > BART superfamily > BASS family > small solute transporter (BASS) (1):
- LOC100779161 (probable sodium/metabolite cotransporter BASS4, chloroplastic)
